L-proline biosynthesis in Pseudomonas saudiphocaensis

Class: Amino-acid biosynthesis. Proteins placed by automatic annotation (unreviewed entries).

Sub-pathway: L-glutamate 5-semialdehyde from L-glutamate
Step 1 of 2: glutamate 5-kinase (EC 2.7.2.11). Genes: proB (BN1079_03082, A0A078LTJ2)
  L-glutamate + ATP = L-glutamyl 5-phosphate + ADP [RHEA:14877]
Step 2 of 2: glutamate-5-semialdehyde dehydrogenase (EC 1.2.1.41). Genes: proA (BN1079_01903, A0A078LTK5)
  L-glutamate 5-semialdehyde + phosphate + NADP(+) = L-glutamyl 5-phosphate + NADPH + H(+) [RHEA:19541]

Sub-pathway: L-proline from L-glutamate 5-semialdehyde
Step 1 of 1: pyrroline-5-carboxylate reductase (EC 1.5.1.2). Genes: proC (BN1079_02084, A0A078LU82)
  L-proline + NADP(+) = (S)-1-pyrroline-5-carboxylate + NADPH + 2 H(+) [RHEA:14109]
  L-proline + NAD(+) = (S)-1-pyrroline-5-carboxylate + NADH + 2 H(+) [RHEA:14105]
